Cellular respiration > oxidative phosphorylation > cytochrome c oxidase complex
Marchantia polymorpha, MapMan bin assignment (PLAZA 5.0)

Identifier: 2.4.5
Parent bin: Cellular respiration > oxidative phosphorylation
Child terms with annotated genes: Cellular respiration > oxidative phosphorylation > cytochrome c oxidase complex > core components (5); Cellular respiration > oxidative phosphorylation > cytochrome c oxidase complex > accessory assembly components (8)

Cellular respiration > oxidative phosphorylation > cytochrome c oxidase complex > core components (5):
- Mapoly0098s0035
- Mapoly0107s0003
- Mapoly0089s0043
- Mapoly0043s0104
- Mapoly0010s0004

Cellular respiration > oxidative phosphorylation > cytochrome c oxidase complex > accessory assembly components (8):
Mapoly0020s0071, Mapoly0023s0103, Mapoly0032s0093, Mapoly0038s0090, Mapoly0070s0059, Mapoly0075s0017, Mapoly0075s0024, Mapoly0094s0071
